Organism: Pistacia vera

Inferred computationally, by protein orthology, from the curated rice pathway; names of forms and residue numbers follow that pathway's proteins.

Steps, following the curated links (steps without a link are placed after those that make their inputs):

1. 4,4-dimethyl-5alpha-cholesta-8,24-dien-3-beta-ol+NAD(P)H+O2->4alpha-hydroxymethyl-4beta-methyl-5alpha-cholesta-8,24-dien-3beta-ol+NAD(P)++H2O
Inputs: 4,4-dimethyl-5alpha-cholesta-8,24-dien-3-beta-ol + NAD(P)H + O2
Outputs: 4alpha-hydroxymethyl-4beta-methyl-5alpha-cholesta-8,24-dien-3beta-ol + NAD(P)+ + H2O
Takes place in: cytosol
Where:
  NAD(P)H = any of NADH, NADPH
  NAD(P)+ = any of NAD+, NADP+
Leads to: step 2

2. 4alpha-hydroxymethyl-4beta-methyl-5alpha-cholesta-8,24-dien-3beta-ol+NAD(P)H+O2->4alpha-formyl-4beta-methyl-5alpha-cholesta-8,24-dien-3beta-ol+NAD(P)++H2O
Inputs: 4alpha-hydroxymethyl-4beta-methyl-5alpha-cholesta-8,24-dien-3beta-ol + O2 + NAD(P)H
Outputs: 4alpha-formyl-4beta-methyl-5alpha-cholesta-8,24-dien-3beta-ol + NAD(P)+ + 2 H2O
Takes place in: cytosol
Leads to: step 3

3. 4alpha-formyl-4beta-methyl-5alpha-cholesta-8,24-dien-3beta-ol+NAD(P)H+O2->4alpha-carboxy-4beta-methyl-5alpha-cholesta-8,24-dien-3beta-ol+NAD(P)++H2O
Inputs: 4alpha-formyl-4beta-methyl-5alpha-cholesta-8,24-dien-3beta-ol + NAD(P)H + O2
Outputs: 4alpha-carboxy-4beta-methyl-5alpha-cholesta-8,24-dien-3beta-ol + NAD(P)+ + H2O
Takes place in: cytosol
Enzyme or catalyst: EVM0001910, C-4 methylsterol oxidase activity (EC 1.14.18.9)

4. 4-alpha-methyl zymosterol+NAD(P)H+O2->4alpha-hydroxymethyl-5alpha-cholesta-8,24-dien-3beta-ol+NAD(P)++H2O
Inputs: 4-alpha-methyl zymosterol + NAD(P)H + O2
Outputs: 4alpha-hydroxymethyl-5alpha-cholesta-8,24-dien-3beta-ol + NAD(P)+ + H2O
Takes place in: cytosol
Leads to: step 5

5. 4alpha-hydroxymethyl-5alpha-cholesta-8,24-dien-3beta-ol+NAD(P)H+O2->4alpha-formyl-5alpha-cholesta-8,24-dien-3beta-ol+NAD(P)++H2O
Inputs: 4alpha-hydroxymethyl-5alpha-cholesta-8,24-dien-3beta-ol + NAD(P)H + O2
Outputs: 4alpha-formyl-5alpha-cholesta-8,24-dien-3beta-ol + NAD(P)+ + 2 H2O
Takes place in: cytosol
Leads to: step 6

6. 4alpha-formyl-5alpha-cholesta-8,24-dien-3beta-ol+NAD(P)H+O2->4alpha-carboxy-5alpha-cholesta-8,24-dien-3beta-ol+NAD(P)++H2O
Inputs: 4alpha-formyl-5alpha-cholesta-8,24-dien-3beta-ol + NAD(P)H + O2
Outputs: 4alpha-carboxy-5alpha-cholesta-8,24-dien-3beta-ol + NAD(P)+ + H2O
Takes place in: cytosol

7. Farnesyl-diphosphate farnesyltransferase
Inputs: FAPP
Outputs: PPi + PSQPP
Takes place in: cytosol
Enzyme or catalyst: Homologues of squalene synthetase (LOC_OS07G10130.1), obsolete farnesyl-diphosphate farnesyltransferase activity (EC 2.5.1.21)
Where:
  FAPP = 2-trans,6-trans-farnesyl diphosphate(3-)
  PSQPP = presqualene diphosphate
  Homologues of squalene synthetase (LOC_OS07G10130.1) = any of EVM0012708, LOC116130012, LOC116130072
Leads to: step 8

8. presqualene diphosphate+NAD(P)H->squalene+NAD(P)++diphosphate
Inputs: PSQPP + NAD(P)H
Outputs: SQNE + NAD(P)+ + PPi
Takes place in: cytosol
Enzyme or catalyst: Homologues of squalene synthetase (LOC_OS07G10130.1), obsolete farnesyl-diphosphate farnesyltransferase activity (EC 2.5.1.21)
Where:
  SQNE = squalene

9. zymosterol->5alpha-cholesta-7,24-dien-3beta-ol
Inputs: ZSOL
Outputs: 5alpha-cholesta-7,24-dien-3beta-ol
Takes place in: cytosol
Enzyme or catalyst: LOC116110675, cholestenol delta-isomerase activity (EC 5.3.3.5)
Where:
  ZSOL = zymosterol

Genes (5): EVM0001910, EVM0012708, LOC116110675, LOC116130012, LOC116130072

Pathway: Cholesterol biosynthesis I
Plant Reactome R-PVE-1119559; GO: obsolete cholesterol biosynthetic process via lathosterol (GO:0033490)

Parent pathway: Fatty acid and lipid metabolism